# Teichoic acid biosynthesis - Methyloradius palustris
KEGG pathway mpau00552
Organism: Methyloradius palustris (Prokaryotes > Bacteria > Betaproteobacteria > Methyloradius)
Projected from a reference pathway through KEGG orthologs, so not all of it need apply to this organism.
Only part of this genome's gene assignments is listed here.
Class: Metabolism > Glycan biosynthesis and metabolism

[Reactions]
  di-trans,poly-cis-Undecaprenyl diphosphate => di-trans,poly-cis-Undecaprenyl phosphate. di-trans,poly-cis-Undecaprenyl diphosphate + H2O <=> di-trans,poly-cis-Undecaprenyl phosphate + Orthophosphate (R05627, EC 3.6.1.27). Catalysed by undecaprenyl-diphosphatase: uppP2 (ZMTM_24220); undecaprenyl-diphosphatase: ZMTM_17890.
  UDP-D-glucose + 1,2-Diacyl-sn-glycerol => alpha-Glc-DAG. UDP-D-glucose + 1,2-Diacyl-sn-glycerol <=> UDP + alpha-Glc-DAG (R12902, EC 2.4.1.337). Catalysed by 1,2-diacylglycerol 3-alpha-glucosyltransferase: ZMTM_17850.
